Propanoate metabolism in Mammaliicoccus sciuri
Subsystem of 1296.67 (emmamglass/ProbioticsAndWomensHealth), a genome-scale metabolic model of Mammaliicoccus sciuri. It holds 6 reactions and 7 genes.
The model file names no subsystems; reactions are grouped by the subsystem or pathway that their identifiers have in BiGG, VMH, KEGG or MetaCyc, so a group may be only a fragment of its pathway.
Identifiers like sscu:CEP64_01300 are KEGG genes, often of other species, which seem to stand in for this genome's matching genes.

reaction | equation | compartment | EC | gene rule | PMID
2-Hydroxybutyrate:NAD+ oxidoreductase | 2-Hydroxybutyrate + NAD <=> NADH + H+ + 2-Oxobutyrate | cytosol | 1.1.1.27 | sscu:CEP64_01300 | -
ATP:propanoate adenyltransferase | Propionate + ATP => Propionyladenylate + PPi | cytosol | 6.2.1.1, 6.2.1.17 | sscu:CEP64_00205 or sscu:CEP64_04610 | -
Propionyladenylate:Coa Propionyltransferase | CoA + Propionyladenylate <=> AMP + H+ + Propionyl-CoA | cytosol | 6.2.1.1, 6.2.1.17 | sscu:CEP64_00205 or sscu:CEP64_04610 | -
PTAALT-RXN | Phosphate + Propionyl-CoA <=> Propionyl phosphate + CoA | cytosol | 2.3.1.-, 2.3.1.222, 2.3.1.8 | lul:LPB138_03740 or sscu:CEP64_11330 | -
ATP:propanoate phosphotransferase | ATP + Propionate <=> ADP + Propionyl phosphate | cytosol | 2.7.2.1, 2.7.2.15 | sscu:CEP64_04735 | -
Lactoyl-Coa:Propanoate Coa-Transferase | Lactoyl-CoA + Propionate <=> Propionyl-CoA + L-Lactate | cytosol | 2.8.3.-, 2.8.3.1 | sscu:CEP64_00180 | -